Starch and sucrose metabolism - Vulcanimicrobium alpinum
KEGG pathway vab00500
Organism: Vulcanimicrobium alpinum (Prokaryotes > Bacteria > Vulcanimicrobiota > Vulcanimicrobium)
Derived from the reference map by orthology, which does not show that the pathway is active here.
Class: Metabolism > Carbohydrate metabolism

Trehalose biosynthesis, D-glucose-1P => trehalose (module M00565, partly present)
(1) D-Glucose 1-phosphate => ADP-glucose. Reaction R00948. No gene is listed for this step.
(2) ADP-glucose => Amylose. Reaction R02421. No gene is listed for this step.
(3) Amylose <=> Starch (R02110, EC 2.4.1.18). Catalysed by 1,4-alpha-glucan branching enzyme: glgB (WPS_04630).
(4) Starch => Maltodextrin. Starch + n H2O <=> (n+1) Maltodextrin (R11261, EC 3.2.1.68). Catalysed by isoamylase: WPS_04620.
(5) Maltodextrin <=> 1-alpha-D-[(1->4)-alpha-D-Glucosyl](n-1)-alpha-D-glucopyranoside (R01824, EC 5.4.99.15). Catalysed by (1->4)-alpha-D-glucan 1-alpha-D-glucosylmutase: WPS_07030.
(6) 1-alpha-D-[(1->4)-alpha-D-Glucosyl](n-1)-alpha-D-glucopyranoside => alpha,alpha-Trehalose. 1-alpha-D-[(1->4)-alpha-D-Glucosyl](n-1)-alpha-D-glucopyranoside + H2O <=> alpha,alpha-Trehalose + Maltodextrin (R11256, EC 3.2.1.141). Catalysed by maltooligosyltrehalose trehalohydrolase: WPS_07040.

Further reactions
  UDP-glucose => Amylose. UDP-glucose + Amylose <=> UDP + Amylose (R00292, EC 2.4.1.11). Catalysed by glycogen synthase: WPS_23280.
  Starch => D-Glucose 1-phosphate. Starch + Orthophosphate <=> Amylose + D-Glucose 1-phosphate (R02111, EC 2.4.1.1). Catalysed by glycogen phosphorylase: WPS_24680; 4-alpha-glucanotransferase: malQ (WPS_04610).
  D-Glucose 1-phosphate => CDP-glucose. CTP + D-Glucose 1-phosphate <=> Diphosphate + CDP-glucose (R00956, EC 2.7.7.33). Catalysed by glucose-1-phosphate cytidylyltransferase: gcd1 (WPS_25540).
  D-Glucose => D-Glucose 6-phosphate. ATP + D-Glucose <=> ADP + D-Glucose 6-phosphate (R00299, EC 2.7.1.2). Catalysed by glucokinase: glkA (WPS_04080).
  D-Glucose 6-phosphate <=> D-Fructose 6-phosphate (R00771, EC 5.3.1.9). Catalysed by transaldolase / glucose-6-phosphate isomerase: WPS_13960.
  Cellobiose => 6-Phospho-beta-D-glucosyl-(1,4)-D-glucose. Protein N(pi)-phospho-L-histidine + Cellobiose <=> Protein histidine + 6-Phospho-beta-D-glucosyl-(1,4)-D-glucose (R11172, EC 2.7.1.205). Catalysed by cellobiose PTS system EIIC component: WPS_28980.
  Starch <=> Dextrin + Maltose (R02112, EC 3.2.1.1). Catalysed by maltose alpha-D-glucosyltransferase / alpha-amylase: WPS_07050.
  Maltose <=> alpha,alpha-Trehalose (R01557, EC 5.4.99.16). Catalysed by maltose alpha-D-glucosyltransferase / alpha-amylase: WPS_07050.
  Maltose => D-Glucose + Amylose. Amylose + n D-Glucose <=> n Maltose (R05196, EC 2.4.1.25). Catalysed by 4-alpha-glucanotransferase: malQ.
  Maltodextrin => Maltose. Maltodextrin + H2O <=> Maltose (R11262, EC 3.2.1.1). Catalysed by maltose alpha-D-glucosyltransferase / alpha-amylase: WPS_07050.
